# Carbapenem biosynthesis - Clostridium tetani 12124569
KEGG pathway ctet00332
Organism: Clostridium tetani 12124569 (Prokaryotes > Bacteria > Clostridia > Clostridium)
Derived from the reference map by orthology, which does not show that the pathway is active here.
Class: Metabolism > Biosynthesis of other secondary metabolites

## Reactions
- L-Glutamate => L-Glutamyl 5-phosphate. ATP + L-Glutamate <=> ADP + L-Glutamyl 5-phosphate (R00239, EC 2.7.2.11). Catalysed by glutamate 5-kinase: BN906_01105.
- L-Glutamyl 5-phosphate => L-Glutamate 5-semialdehyde. L-Glutamate 5-semialdehyde + Orthophosphate + NADP+ <=> L-Glutamyl 5-phosphate + NADPH + H+ (R03313, EC 1.2.1.41). Catalysed by glutamate-5-semialdehyde dehydrogenase: proA (BN906_01104).
